L-lysine degradation via saccharopine pathway in Lacicoccus qingdaonensis

Class: Amino-acid degradation. Proteins placed by automatic annotation (unreviewed entries).

Sub-pathway: glutaryl-CoA from L-lysine
Step 6 of 6: dihydrolipoyllysine-residue succinyltransferase (EC 2.3.1.61). Genes: SAMN05216216_10453 (A0A1G9CGJ6)
  N(6)-[(R)-dihydrolipoyl]-L-lysyl-[protein] + succinyl-CoA = N(6)-[(R)-S(8)-succinyldihydrolipoyl]-L-lysyl-[protein] + CoA [RHEA:15213]
